Serine biosynthesis in Desulfobacca acetoxidans DSM 11109

Genome GCF_000195295.1 (Thermodesulfobacteriota); 3 of 4 orthologous groups present.

- SerA, Phosphoglycerate dehydrogenase (COG0111; EC 1.1.1.95): DESAC_RS06355 (WP_013706247.1, 526 aa)
- SerB, Phosphoserine phosphatase (COG0560; EC 3.1.3.3): DESAC_RS14995 (WP_013705707.1, 214 aa)
- GlyA, Glycine/serine hydroxymethyltransferase (COG0112; EC 2.1.2.1): DESAC_RS02750 (WP_013705554.1, 429 aa)
Not found in this genome: SerC (COG1932)
